EMBL GEMs Plantibacter flavus 251: Valine, leucine, and isoleucine metabolism
Organism: Plantibacter flavus 251
20 reactions and 15 genes.
The model file names no subsystems; reactions are grouped by the subsystem or pathway that their identifiers have in BiGG, VMH, KEGG or MetaCyc, so a group may be only a fragment of its pathway.

1. 3-hydroxyisobutyryl-CoA hydrolase, EC 3.1.2.4
   H2O + (S)-3-Hydroxyisobutyryl-CoA -> CoA + H+ + 3-Hydroxy-2-methylpropanoate  (cytosol)

2. 3-hydroxyisobutyrate dehydrogenase, EC 1.1.1.35
   NAD+ + 3-Hydroxy-2-methylpropanoate -> H+ + NADH + (S)-Methylmalonate semialdehyde  (cytosol)
   Genes: WP_079001404.1

3. Acetolactate synthase, EC 2.2.1.6
   H+ + 2 Pyruvate -> (S)-2-Acetolactate + CO2  (cytosol)
   Genes: WP_064296247.1 and WP_064296248.1

4. Ketol-acid reductoisomerase (2,3-dihydroxy-3-methylbutanoate), EC 1.1.1.86
   (R)-2,3-Dihydroxy-3-methylbutanoate + NADP+ <-> (S)-2-Acetolactate + H+ + NADPH  (cytosol)
   Genes: WP_064296249.1

5. Acyl CoA dehydrogenase  isobutyryl CoA, EC 1.3.99.2
   O2 + 2 Isobutyryl-CoA -> 2 H2O + 2 2-Methylprop-2-enoyl-CoA  (cytosol)
   Genes: WP_064294458.1 or WP_079001941.1

6. Dihydroxy-acid dehydratase (2,3-dihydroxy-3-methylbutanoate), EC 4.2.1.9
   (R)-2,3-Dihydroxy-3-methylbutanoate -> 3-Methyl-2-oxobutanoate + H2O  (cytosol)
   Genes: WP_064296246.1

7. 2-isopropylmalate synthase, EC 2.3.3.13
   3-Methyl-2-oxobutanoate + Acetyl-CoA + H2O -> 3-Carboxy-3-hydroxy-4-methylpentanoate + CoA + H+  (cytosol)
   Genes: WP_079001081.1 or WP_079002349.1

8. 2-isopropylmalate hydratase, EC 4.2.1.33
   2-Isopropylmaleate + H2O <-> 3-Carboxy-3-hydroxy-4-methylpentanoate  (cytosol)
   Genes: WP_064296292.1 and WP_079002227.1

9. Valine dehydrogenase, EC 1.4.1.23, 1.4.1.9
   H2O + NAD+ + L-Valine <-> 3-Methyl-2-oxobutanoate + H+ + NADH + Ammonium  (cytosol)
   Genes: WP_079001325.1

10. Valine transaminase, EC 2.6.1.6
   2-Oxoglutarate + L-Valine <-> 3-Methyl-2-oxobutanoate + L-Glutamate  (cytosol)
   Genes: WP_079002206.1

11. Isoleucine transaminase, EC 2.6.1.42
   2-Oxoglutarate + L-Isoleucine <-> (S)-3-Methyl-2-oxopentanoate + L-Glutamate  (cytosol)
   Genes: WP_079002206.1

12. Leucine transaminase, EC 2.6.1.67
   2-Oxoglutarate + L-Leucine <-> 4-Methyl-2-oxopentanoate + L-Glutamate  (cytosol)
   Genes: WP_079002206.1

13. L leucine dehydrogenase, EC 1.4.1.9
   H2O + L-Leucine + NAD+ <-> 4-Methyl-2-oxopentanoate + H+ + NADH + Ammonium  (cytosol)
   Genes: WP_079001325.1

14. 3-isopropylmalate dehydrogenase, EC 1.1.1.85
   3-Carboxy-2-hydroxy-4-methylpentanoate + NAD+ -> 3-Carboxy-4-methyl-2-oxopentanoate + H+ + NADH  (cytosol)
   Genes: WP_079002205.1

15. 2-Oxo-4-methyl-3-carboxypentanoate decarboxylation, EC 1.1.1.85
   3-Carboxy-4-methyl-2-oxopentanoate + H+ -> 4-Methyl-2-oxopentanoate + CO2  (cytosol)
   Genes: none (spontaneous)

16. 3-isopropylmalate dehydratase, EC 4.2.1.33
   3-Carboxy-2-hydroxy-4-methylpentanoate <-> 2-Isopropylmaleate + H2O  (cytosol)
   Genes: WP_064296292.1 and WP_079002227.1

17. L-threonine deaminase, EC 4.3.1.19
   L-Threonine -> 2-Oxobutanoate + Ammonium  (cytosol)
   Genes: WP_064296452.1

18. 2-aceto-2-hydroxybutanoate synthase, EC 2.2.1.6
   2-Oxobutanoate + H+ + Pyruvate -> (S)-2-Aceto-2-hydroxybutanoate + CO2  (cytosol)

19. Ketol-acid reductoisomerase (2-Acetolactate), EC 1.1.1.86
   (S)-2-Aceto-2-hydroxybutanoate + H+ + NADPH <-> (R)-2,3-Dihydroxy-3-methylpentanoate + NADP+  (cytosol)
   Genes: WP_064296249.1

20. Dihydroxy-acid dehydratase (2,3-dihydroxy-3-methylpentanoate), EC 4.2.1.9
   (R)-2,3-Dihydroxy-3-methylpentanoate -> (S)-3-Methyl-2-oxopentanoate + H2O  (cytosol)